Propanoate degradation in Microbispora triticiradicis

Class: Organic acid metabolism. Proteins placed by automatic annotation (unreviewed entries).

Member: aconitate hydratase (EC 4.2.1.3). Genes: FED44_05505 (A0A5R8ZD45)
  citrate = D-threo-isocitrate [RHEA:10336]
Member: 3-isopropylmalate dehydratase (EC 4.2.1.33). Genes: leuC (FED44_32995, A0A5R8YJU8)
  (2R,3S)-3-isopropylmalate = (2S)-2-isopropylmalate [RHEA:32287]
